L-leucine degradation in Stercorarius parasiticus

Class: Amino-acid degradation. Proteins placed by automatic annotation (unreviewed entries).

Sub-pathway: (S)-3-hydroxy-3-methylglutaryl-CoA from 3-isovaleryl-CoA
Step 2 of 3: methylcrotonoyl-CoA carboxylase (EC 6.4.1.4). Genes: Mccc2_0 (STEPAR_R12119, A0A7K9FBY1), Mccc2_1 (STEPAR_R00900, A0A7K9FLH3)
  3-methylbut-2-enoyl-CoA + hydrogencarbonate + ATP = 3-methyl-(2E)-glutaconyl-CoA + ADP + phosphate + H(+) [RHEA:13589]
